DNA replication in [Clostridium] innocuum 2959

Class: Genetic information processing. Proteins placed by automatic annotation (unreviewed entries).

Member: ribonucleoside-diphosphate reductase (EC 1.17.4.1). Genes: HMPREF1094_03709 (N9WB62), HMPREF1094_03708 (N9WMP9)
  a 2'-deoxyribonucleoside 5'-diphosphate + [thioredoxin]-disulfide + H2O = a ribonucleoside 5'-diphosphate + [thioredoxin]-dithiol [RHEA:23252]
